Organism: Rattus norvegicus (translated from human by orthology)

Regulation collected from pathway and interaction resources:
1. A0A0G2JSI8 regulates transcription of [this gene product] [HTRIdb; PMID 20610535]

Target: Pak1ip1
Identifier: B0BNJ9